# Protein modification > glycosylation > N-linked glycosylation > dolichol-phosphate-linked oligosaccharide precursor assembly > alpha-1,2-mannosyltransferase (ALG11)

Organism: Cucumis sativus L.
Source: MapMan bin assignment (PLAZA 5.0)

Genes assigned to this bin (1):
- CsaV3_5G010300

Identifier: 18.1.1.4.5
Parent bin: Protein modification > glycosylation > N-linked glycosylation > dolichol-phosphate-linked oligosaccharide precursor assembly
